One subsystem of EMBL GEMs Ehrlichia minasensis UFMG EV, a genome-scale metabolic model of Ehrlichia minasensis UFMG EV: 6 reactions and 1 gene.
The model file names no subsystems; reactions are grouped by the subsystem or pathway that their identifiers have in BiGG, VMH, KEGG or MetaCyc, so a group may be only a fragment of its pathway.

1. 4 hydroxyphenylacetate 3 monooxygenase FADH2, EC 1.14.14.9
   Flavin adenine dinucleotide reduced + O2 + 4-Hydroxyphenylacetate -> Flavin adenine dinucleotide oxidized + H2O + 3-4-Dihydroxyphenylacetate  (cytosol)

2. 3 4 dihydroxyphenylacetate 2 3 dioxygenase, EC 1.13.11.15
   O2 + 3-4-Dihydroxyphenylacetate -> H+ + 2-Hydroxy-5-carboxymethylmuconate-Semialdehyde  (cytosol)
   Genes: WP_045171156.1

3. 5 carboxymethyl 2 hydroxymuconate delta isomerase, EC 5.3.3.10
   5-Carboxymethyl-2-hydroxymuconate -> 5-Carboxy-2-oxohept-3-enedioate  (cytosol)

4. 5 carboxy 2 oxohept 3 enedioate decarboxylation
   H+ + 5-Carboxy-2-oxohept-3-enedioate -> CO2 + 2-Hydroxyhepta-2-4-dienedioate  (cytosol)

5. 2hh24dd hydratase
   H2O + 2-Hydroxyhepta-2-4-dienedioate -> 4-Hydroxy-2-ketopimelate  (cytosol)

6. 4h2kpi Lyase, EC 4.1.2.52
   4-Hydroxy-2-ketopimelate -> Pyruvate + Succinic semialdehyde  (cytosol)

Subsystem: 4 hydroxyphenylacetate catabolism